Organism: Suricata suricatta. Proteins placed by automatic annotation (unreviewed entries).

Sub-pathway: L-alanine and anthranilate from L-kynurenine
Step 1 of 1: kynureninase (EC 3.7.1.3). Genes: KYNU (A0A673T6U1)
  L-kynurenine + H2O = anthranilate + L-alanine + H(+) [RHEA:16813]
  3-hydroxy-L-kynurenine + H2O = 3-hydroxyanthranilate + L-alanine + H(+) [RHEA:25143]

Sub-pathway: kynurenate from L-kynurenine
Step 1 of 2: kynurenine--oxoglutarate transaminase (EC 2.6.1.7); cysteine-S-conjugate beta-lyase (EC 4.4.1.13); kynurenine--glyoxylate transaminase (EC 2.6.1.63). Genes: KYAT3 (A0A673TA83)
  L-kynurenine + 2-oxoglutarate = kynurenate + L-glutamate + H2O [RHEA:65560]
  an S-substituted L-cysteine + H2O = a thiol + pyruvate + NH4(+) [RHEA:18121]
  L-kynurenine + glyoxylate = kynurenate + glycine + H2O [RHEA:65896]
  3-hydroxy-L-kynurenine + glyoxylate = xanthurenate + glycine + H2O [RHEA:65900]

Pathway: L-kynurenine degradation (amino-acid degradation) in Suricata suricatta.
